Pathway: Glycolysis / Gluconeogenesis - Drosophila mojavensis
KEGG pathway dmo00010
Organism: Drosophila mojavensis (Eukaryotes > Animals > Insects > Diptera)
Projected from a reference pathway through KEGG orthologs, so not all of it need apply to this organism.
Class: Metabolism > Carbohydrate metabolism

Glycolysis is the process of converting glucose into pyruvate and generating small amounts of ATP (energy) and NADH (reducing power). It is a central pathway that produces important precursor metabolites: six-carbon compounds of glucose-6P and fructose-6P and three-carbon compounds of glycerone-P, glyceraldehyde-3P, glycerate-3P, phosphoenolpyruvate, and pyruvate. Acetyl-CoA, another important precursor metabolite, is produced by oxidative decarboxylation of pyruvate. When the enzyme genes of this pathway are examined in completely sequenced genomes, the reaction steps of three-carbon compounds from glycerone-P to pyruvate form a conserved core module, which is found in almost all organisms and which sometimes contains operon structures in bacterial genomes. Gluconeogenesis is a synthesis pathway of glucose from noncarbohydrate precursors. It is essentially a reversal of glycolysis with minor variations of alternative paths.

Glycolysis (Embden-Meyerhof pathway), glucose => pyruvate (module M00001, complete in this genome):
1. alpha-D-Glucose => alpha-D-Glucose 6-phosphate. ATP + alpha-D-Glucose <=> ADP + alpha-D-Glucose 6-phosphate (R01786, EC 2.7.1.1). Catalysed by hexokinase: Dmoj_GI14754, Dmoj_GI19942, Dmoj_GI22621, Dmoj_GI22622, Dmoj_GI22623, Dmoj_GI22624, Dmoj_GI25530. Alternatively: alpha-D-Glucose + ADP <=> alpha-D-Glucose 6-phosphate + AMP (R09085, EC 2.7.1.147). Catalysed by ADP-dependent glucokinase: Dmoj_GI13756.
2. alpha-D-Glucose 6-phosphate <=> D-Fructose 6-phosphate (R13199, EC 5.3.1.9). Catalysed by glucose-6-phosphate isomerase: Dmoj_GI20614.
3. D-Fructose 6-phosphate => D-Fructose 1,6-bisphosphate. ATP + D-Fructose 6-phosphate <=> ADP + D-Fructose 1,6-bisphosphate (R00756, EC 2.7.1.11). Catalysed by 6-phosphofructokinase 1: Dmoj_GI20539.
4. D-Fructose 1,6-bisphosphate <=> Glycerone phosphate + D-Glyceraldehyde 3-phosphate (R01068, EC 4.1.2.13). Catalysed by fructose-bisphosphate aldolase, class I: Dmoj_GI10131, Dmoj_GI22619.
5. Glycerone phosphate <=> D-Glyceraldehyde 3-phosphate. D-Glyceraldehyde 3-phosphate <=> Glycerone phosphate (R01015, EC 5.3.1.1). Catalysed by triosephosphate isomerase (TIM): Dmoj_GI23383.
6. D-Glyceraldehyde 3-phosphate <=> 3-Phospho-D-glyceroyl phosphate. D-Glyceraldehyde 3-phosphate + Orthophosphate + NAD+ <=> 3-Phospho-D-glyceroyl phosphate + NADH + H+ (R01061, EC 1.2.1.12). Catalysed by glyceraldehyde 3-phosphate dehydrogenase (phosphorylating): Dmoj_GI20756, Dmoj_GI21211.
7. 3-Phospho-D-glyceroyl phosphate <=> 3-Phospho-D-glycerate. ATP + 3-Phospho-D-glycerate <=> ADP + 3-Phospho-D-glyceroyl phosphate (R01512, EC 2.7.2.3). Catalysed by phosphoglycerate kinase: Dmoj_GI22935, Dmoj_GI22945.
8. 3-Phospho-D-glycerate <=> 2-Phospho-D-glycerate. 2-Phospho-D-glycerate <=> 3-Phospho-D-glycerate (R01518, EC 5.4.2.11). Catalysed by 2,3-bisphosphoglycerate-dependent phosphoglycerate mutase: Dmoj_GI10280, Dmoj_GI22381.
9. 2-Phospho-D-glycerate <=> Phosphoenolpyruvate. 2-Phospho-D-glycerate <=> Phosphoenolpyruvate + H2O (R00658, EC 4.2.1.11). Catalysed by enolase 1/2/3: Dmoj_GI13781.
10. Phosphoenolpyruvate => Pyruvate. ATP + Pyruvate <=> ADP + Phosphoenolpyruvate (R00200, EC 2.7.1.40). Catalysed by pyruvate kinase: Dmoj_GI11559, Dmoj_GI12881, Dmoj_GI22374, Dmoj_GI22375, Dmoj_GI26832.

Further reactions:
  D-Fructose 1,6-bisphosphate => D-Fructose 6-phosphate. D-Fructose 1,6-bisphosphate + H2O <=> D-Fructose 6-phosphate + Orthophosphate (R00762, EC 3.1.3.11). Catalysed by fructose-1,6-bisphosphatase I: Dmoj_GI18191.
  beta-D-Glucose => beta-D-Glucose 6-phosphate. ATP + beta-D-Glucose <=> ADP + beta-D-Glucose 6-phosphate (R01600, EC 2.7.1.1). Catalysed by hexokinase: Dmoj_GI14754, Dmoj_GI19942, Dmoj_GI22621, Dmoj_GI22622, Dmoj_GI22623, Dmoj_GI22624, Dmoj_GI25530.
  alpha-D-Glucose 6-phosphate <=> beta-D-Glucose 6-phosphate (R02739, EC 5.3.1.9). Catalysed by glucose-6-phosphate isomerase: Dmoj_GI20614.
  alpha-D-Glucose 6-phosphate <=> beta-D-Fructose 6-phosphate (R02740, EC 5.3.1.9). Catalysed by glucose-6-phosphate isomerase: Dmoj_GI20614.

Compounds on the reference map, across all species:
Pyruvate; Acetyl-CoA; D-Glucose; Acetate; Oxaloacetate; Thiamin diphosphate; Phosphoenolpyruvate; Acetaldehyde; D-Fructose 6-phosphate; D-Glucose 1-phosphate; Glycerone phosphate; D-Glyceraldehyde 3-phosphate; (S)-Lactate; 3-Phospho-D-glycerate; beta-D-Glucose; 3-Phospho-D-glyceroyl phosphate; alpha-D-Glucose; D-Fructose 1,6-bisphosphate; Ethanol; 2-Phospho-D-glycerate; alpha-D-Glucose 6-phosphate; 2,3-Bisphospho-D-glycerate; beta-D-Glucose 6-phosphate; Salicin; 2-(alpha-Hydroxyethyl)thiamine diphosphate; Arbutin; Arbutin 6-phosphate; Salicin 6-phosphate; Enzyme N6-(lipoyl)lysine; Enzyme N6-(dihydrolipoyl)lysine; [Dihydrolipoyllysine-residue acetyltransferase] S-acetyldihydrolipoyllysine

Modules complete in this genome:
  Glycolysis, core module involving three-carbon compounds (M00002)
  Gluconeogenesis, oxaloacetate => fructose-6P (M00003)
  Glycolysis (Embden-Meyerhof pathway), glucose => pyruvate (M00001)
  Pyruvate oxidation, pyruvate => acetyl-CoA (M00307)

Related pathways:
  Citrate cycle (TCA cycle); Pentose phosphate pathway; Starch and sucrose metabolism; Pyruvate metabolism; Propanoate metabolism
